Organism: Calamus simplicifolius
Source: MapMan bin assignment (PLAZA 5.0)

Genes assigned to this bin (1):
- CALSI_Maker00017341

MapMan bin: RNA biosynthesis > DNA-dependent RNA polymerase (Pol) complexes > Pol I catalytic components > subunit 2
Identifier: 15.1.1.2
Parent bin: RNA biosynthesis > DNA-dependent RNA polymerase (Pol) complexes > Pol I catalytic components
